Redox Metabolism in Aestuariimicrobium kwangyangense DSM 21549
Subsystem of EMBL GEMs Aestuariimicrobium kwangyangense DSM 21549, a genome-scale metabolic model of Aestuariimicrobium kwangyangense DSM 21549. It holds 5 reactions and 5 genes.
The model file names no subsystems; reactions are grouped by the subsystem or pathway that their identifiers have in BiGG, VMH, KEGG or MetaCyc, so a group may be only a fragment of its pathway.

- Formaldehyde + H2O + NAD+ => Formate + 2 H+ + NADH in the cytosol. Aldehyde dehydrogenase  formaldehyde  NAD (EC 1.2.1.46), encoded by WP_022908688.1 or WP_022908790.1 or WP_026377551.1.
- Mycothiol (reduced) + Bimane => 2 H+ + Bimane conjugated mycothiol (mtb) in the cytosol. BMNMSHS, no gene assigned.
- ATP + L-Cysteine + 1D-myo-inositol 2-deoxy-D-glucopyranoside => AMP + 2 H+ + Diphosphate + Cys-1D-myo-inositol 2-deoxy-D-glucopyranoside in the cytosol. Cys-1D-myo-inositol 2-deoxy-D-glucopyranoside synthase, encoded by WP_022909906.1.
- NADP+ + 2 Mycothiol (reduced) <=> H+ + NADPH + Mycothiol (oxidized - dimer) in the cytosol. MYCTR, encoded by WP_022911130.1.
- Oxidized glutathione + 2 Mycothiol (reduced) <=> 2 Reduced glutathione + Mycothiol (oxidized - dimer) in the cytosol. MYCTR2, encoded by WP_022911130.1.